Sobic.006G160900 targets
Sorghum bicolor, PlantRegMap

Method: promoter motif matches that lie in conserved elements or pass the FunTFBS conservation filter

Targets with a functional binding site (FunTFBS) (6):
Sobic.001G237500, Sobic.003G092700, Sobic.003G402600, Sobic.005G036300, Sobic.006G002300, Sobic.009G069700

Targets with a motif in a conserved element (64):
Sobic.009G023200, Sobic.008G020350, Sobic.001G419200, Sobic.003G290200, Sobic.009G234500, Sobic.009G156600, Sobic.004G027600, Sobic.008G134800, Sobic.005G116900, Sobic.004G035500, Sobic.007G118200, Sobic.001G058700, Sobic.010G047600, Sobic.003G366300, Sobic.009G165900, Sobic.004G318100, Sobic.001G241100, Sobic.004G228850, Sobic.010G198100, Sobic.001G120200, Sobic.010G217800, Sobic.009G168800, Sobic.006G149300, Sobic.003G029400, Sobic.004G042100,
Sobic.001G082300, Sobic.006G132400, Sobic.006G179600, Sobic.008G028500, Sobic.004G225450, Sobic.006G129600, Sobic.004G312800, Sobic.002G004300, Sobic.005G067500, Sobic.002G046400, Sobic.001G207301, Sobic.003G121100, Sobic.003G074000, Sobic.005G051600, Sobic.004G245700, Sobic.006G038400, Sobic.003G234000, Sobic.001G054050, Sobic.002G401533, Sobic.001G498400, Sobic.002G253000, Sobic.002G257900, Sobic.010G256866, Sobic.006G061800, Sobic.005G115800,
Sobic.003G338801, Sobic.006G119800, Sobic.002G187500, Sobic.004G354200, Sobic.010G217900, Sobic.009G106500, Sobic.006G279700, Sobic.003G307900, Sobic.004G342500, Sobic.009G060700, Sobic.003G216500, Sobic.003G168700, Sobic.002G250550, Sobic.010G229801
